A KEGG organism pathway
Organism: Bubalus bubalis (water buffalo) (Eukaryotes > Animals > Mammals > Artiodactyla)
Derived from the reference map by orthology, which does not show that the pathway is active here.

## Interactions and regulation (reference wiring, genes placed by orthology)
* FJX1 inhibits DCHS2/DCHS1.
* DCHS2/DCHS1 binds FAT4.
* 102406115 [CSNK1E] activates FAT4 by phosphorylation.
* LIX1L activates FAT4.
* LLGL2/LLGL1 inhibits PRKCI.
* PRKCI indirectly activates RASSF4/RASSF2.
* RASSF4/RASSF2 inhibits STK3.
* STK3 activates LATS2/LATS1 and MOB1A/MOB1B by phosphorylation.
* LATS2/LATS1 inhibits YAP1 by phosphorylation.
* ACTG1/ACTB indirectly inhibits LATS2/LATS1.
* RERE binds FAT4.
* FJX1 activates FAT4.
* TP63 activates STK3.
* MAPK8/MAPK10/MAPK9 indirectly inhibits LATS2/LATS1.
* NF2 binds WWC1.
* NF2 activates SAV1.
* WWC1 activates SAV1.
* The complex of YAP1 + TEAD3 group (TEAD3, TEAD1, TEAD2, TEAD4) induces expression of CCNE1/CCNE2, MYC, WWC1, FJX1, CRB1/CRB2 and WNT1.
* CRB1/CRB2 binds CRB1/CRB2.
* WTIP/AJUBA/LIMD1 inhibits SAV1 and LATS2/LATS1.
* LLGL2/LLGL1 indirectly inhibits YAP1.
* The complex of TSHZ3/TSHZ1/TSHZ2 + YAP1 induces expression of MYC.

## Genes
* WNT1 (102403747): proto-oncogene Wnt-1 [K03209]
* PPP2R1A (102396397): serine/threonine-protein phosphatase 2A 65 kDa regulatory subunit A alpha isoform [K03456]
* PPP2R1B (102409320): serine/threonine-protein phosphatase 2A 65 kDa regulatory subunit A beta isoform isoform X2 [K03456]
* 102412546: serine\/threonine-protein phosphatase 2A 65 kDa regulatory subunit A alpha isoform [K03456]
* 102412869: serine\/threonine-protein phosphatase 2A 65 kDa regulatory subunit A alpha isoform [K03456]
* PARD3 (102400131): partitioning defective 3 homolog isoform X22 [K04237]
* PPP2R2A (102390645): serine/threonine-protein phosphatase 2A 55 kDa regulatory subunit B alpha isoform isoform X2 [K04354]
* PPP2R2C (102392164): protein phosphatase 2, regulatory subunit B, gamma isoform X1 [K04354]
* PPP2R2B (102393986): serine/threonine-protein phosphatase 2A 55 kDa regulatory subunit B beta isoform isoform X6 [K04354]
* 102400472: LOW QUALITY PROTEIN: serine\/threonine-protein phosphatase 2A 55 kDa regulatory subunit B beta isoform-like [K04354]
* MYC (102402664): myc proto-oncogene protein isoform X1 [K04377]
* PPP2CB (102398465): serine/threonine-protein phosphatase 2A catalytic subunit beta isoform [K04382; EC 3.1.3.16]
* PPP2CA (102407460): serine/threonine-protein phosphatase 2A catalytic subunit alpha isoform [K04382; EC 3.1.3.16]
* STK3 (102414176): serine/threonine-protein kinase 3 isoform X7 [K04412]
* MAPK8 (102393434): mitogen-activated protein kinase 8 isoform X2 [K04440; EC 2.7.11.24]
* MAPK10 (102396572): mitogen-activated protein kinase 10 isoform X2 [K04440; EC 2.7.11.24]
* MAPK9 (102403452): mitogen-activated protein kinase 9 isoform X5 [K04440; EC 2.7.11.24]
* SMAD1 (102414251): mothers against decapentaplegic homolog 1 [K04676]
* RERE (102399325): arginine-glutamic acid dipeptide repeats protein isoform X3 [K05628]
* ACTG1 (102393959): actin, cytoplasmic 2 [K05692]
* ACTB (102413719): actin, cytoplasmic 1 isoform X1 [K05692]
* PRKCI (102412595): protein kinase C iota type isoform X1 [K06069; EC 2.7.11.13]
* PALS1 (102410423): protein PALS1 isoform X1 [K06091]
* PARD6B (102394392): partitioning defective 6 homolog beta [K06093]
* PARD6A (102401779): partitioning defective 6 homolog alpha isoform X1 [K06093]
* PARD6G (102407423): partitioning defective 6 homolog gamma [K06093]
* LLGL2 (102396001): LLGL scribble cell polarity complex component 2 isoform X1 [K06094]
* LLGL1 (102409446): lethal(2) giant larvae protein homolog 1 isoform X1 [K06094]
* MPDZ (102397673): multiple PDZ domain protein [K06095]
* CCNE1 (102389005): G1/S-specific cyclin-E1 isoform X1 [K06626]
* CCNE2 (102390852): G1/S-specific cyclin-E2 [K06626]
* YWHAE (102397948): 14-3-3 protein epsilon isoform X1 [K06630]
* MOB1A (102395042): MOB kinase activator 1 [K06685]
* MOB1B (102403513): MOB kinase activator 1 [K06685]
* LATS2 (102406670): serine/threonine-protein kinase LATS2 [K08791; EC 2.7.11.1]
* LATS1 (102411619): serine/threonine-protein kinase LATS1 [K08791; EC 2.7.11.1]
* 102406115: casein kinase I isoform X3 [K08960; EC 2.7.11.1]
* TSHZ3 (102400739): teashirt homolog 3 isoform X1 [K09236]
* TSHZ1 (102403273): teashirt homolog 1 [K09236]
* TSHZ2 (102406328): teashirt homolog 2 isoform X3 [K09236]
* TEAD3 (102392810): transcriptional enhancer factor TEF-5 [K09448]
* TEAD1 (102396528): transcriptional enhancer factor TEF-1 isoform X3 [K09448]
* TEAD2 (102406051): transcriptional enhancer factor TEF-4 isoform X2 [K09448]
* TEAD4 (102414285): transcriptional enhancer factor TEF-3 [K09448]
* RASSF4 (102402240): Ras association domain-containing protein 2/4 [K09851]
* RASSF2 (102411891): Ras association domain-containing protein 2/4 [K09851]
* TP63 (102398919): tumor protein 63 isoform X3 [K10149]
* DLG1 (102396861): disks large homolog 1 isoform X6 [K12076]
* SCRIB (102403055): protein scribble homolog isoform X3 [K16175]
* YWHAB (102392639): 14-3-3 protein beta/alpha [K16197]
* YWHAQ (102392926): 14-3-3 protein theta [K16197]
* 102396050: 14-3-3 protein zeta\/delta-like [K16197]
* YWHAZ (102415951): 14-3-3 protein zeta/delta [K16197]
* DCHS2 (102400161): protocadherin-16/23 [K16507]
* DCHS1 (102405525): protocadherin-16/23 [K16507]
* FAT4 (102399183): protocadherin Fat 4 [K16669]
* LIX1L (102394686): LIX1-like protein [K16673]
* FJX1 (102414585): four-jointed box protein 1 [K16674]
* ZDHHC14 (102395088): palmitoyltransferase ZDHHC14/18 [K16675; EC 2.3.1.225]
* ZDHHC18 (102398467): palmitoyltransferase ZDHHC14/18 [K16675; EC 2.3.1.225]
* LPP (102391153): lipoma-prefererred partner [K16676]
* CRB1 (102394920): protein crumbs [K16681]
* CRB2 (102406227): protein crumbs [K16681]
* WTIP (102403272): Wilms tumor protein 1-interacting protein isoform X1 [K16682]
* AJUBA (102407922): LIM domain-containing protein ajuba isoform X2 [K16682]
* LIMD1 (102414551): LIM domain-containing protein 1 [K16682]
* NF2 (102396020): merlin isoform X1 [K16684]
* WWC1 (102392669): protein KIBRA [K16685]
* SAV1 (102414280): scaffold protein salvador [K16686]
* YAP1 (102392672): transcriptional coactivator YAP1 [K16687]
* DLG5 (102395518): discs large protein 5 [K24050]

The pathway described above: Hippo signaling pathway - fly - Bubalus bubalis (water buffalo)
KEGG pathway bbub04391
Class: Environmental Information Processing > Signal transduction

Hippo signaling is an evolutionarily conserved signaling pathway that controls organ size during development from flies to humans. The core of the drosophila pathway is a kinase cascade consisting of four proteins including Hippo, Salvador, Warts and Mats. Upon activation by stimuli such as high cell density in cell culture, the Hippo pathway kinase cascade phosphorylates and inhibits the transcriptional co-activator Yorkie, thereby promoting cell apoptosis and restricting organ size overgrowth. When the Hippo pathway is inactivated, Yorkie translocates into the nucleus to bind to transcriptional factors to promote cell growth and proliferation.
